# RNA processing > RNA chaperone activities > RNA chaperone (CSP)

Organism: Helianthus annuus
Source: MapMan bin assignment (PLAZA 5.0)

Genes assigned to this bin (8):
HanXRQChr04g0112791, HanXRQChr08g0217691, HanXRQChr10g0299031, HanXRQChr15g0478571, HanXRQChr15g0485601, HanXRQChr16g0531371, HanXRQChr17g0543861, HanXRQChr17g0553881

Identifier: 16.7.1
Parent bin: RNA processing > RNA chaperone activities
